L-cysteine biosynthesis in Plenodomus tracheiphilus IPT5

Class: Amino-acid biosynthesis. Proteins placed by automatic annotation (unreviewed entries).

Sub-pathway: L-cysteine from L-homocysteine and L-serine
Step 1 of 2: cystathionine beta-synthase (EC 4.2.1.22). Genes: T440DRAFT_479153 (A0A6A7B4V0)
  L-homocysteine + L-serine = L,L-cystathionine + H2O [RHEA:10112]
